Tetrahydrofolate interconversion in Sinorhizobium medicae WSM419

Class: One-carbon metabolism. Proteins placed by automatic annotation (unreviewed entries).

Member: D-alanine 2-hydroxymethyltransferase (EC 2.1.2.7). Genes: mshmt (Smed_2096, A6UB99)
  (6R)-5,10-methylene-5,6,7,8-tetrahydrofolate + D-alanine + H2O = 2-methylserine + (6S)-5,6,7,8-tetrahydrofolate [RHEA:10064]
Member: glycine hydroxymethyltransferase (EC 2.1.2.1); D-alanine 2-hydroxymethyltransferase (EC 2.1.2.7). Genes: glyA (Smed_0816, A6U7P2)
  (6R)-5,10-methylene-5,6,7,8-tetrahydrofolate + glycine + H2O = (6S)-5,6,7,8-tetrahydrofolate + L-serine [RHEA:15481]
  (6R)-5,10-methylene-5,6,7,8-tetrahydrofolate + D-alanine + H2O = 2-methylserine + (6S)-5,6,7,8-tetrahydrofolate [RHEA:10064]
Member: methylenetetrahydrofolate reductase (NADH) (EC 1.5.1.54); methylenetetrahydrofolate reductase [NAD(P)H] (EC 1.5.1.20). Genes: Smed_1783 (A6UAD8), Smed_2115 (A6UBB8)
  (6S)-5-methyl-5,6,7,8-tetrahydrofolate + NAD(+) = (6R)-5,10-methylene-5,6,7,8-tetrahydrofolate + NADH + H(+) [RHEA:19821]
